One subsystem of Lactobacillus nantensis DSM 16982 (Tjmoutinho/Lactobacillus), a genome-scale metabolic model of Companilactobacillus nantensis: 10 reactions and 12 genes.
The model file names no subsystems; reactions are grouped by the subsystem or pathway that their identifiers have in BiGG, VMH, KEGG or MetaCyc, so a group may be only a fragment of its pathway.

1. ATP:6-deoxy-L-galactose 1-phosphotransferase, EC 2.7.1.52
   ATP + L-Fucose <-> ADP + H+ + L-Fucose 1-phosphate  (cytosol)
   Genes: 1423774_._3_._peg_._994

2. ATP:D-fructose 1-phosphotransferase, EC 2.7.1.3
   ATP + D-Fructose <-> ADP + H+ + D-fructose-1-phosphate  (cytosol)
   Genes: 1423774_._3_._peg_._2443

3. ATP:D-fructose-1-phosphate 6-phosphotransferase, EC 2.7.1.56
   ATP + D-fructose-1-phosphate <-> ADP + H+ + D-fructose-1,6-bisphosphate  (cytosol)
   Genes: ((1423774_._3_._peg_._2625 or 1423774_._3_._peg_._981) and 1423774_._3_._peg_._994) or 1423774_._3_._peg_._298

4. D-Fructose 1-phosphate D-glyceraldehyde-3-phosphate-lyase, EC 4.1.2.13
   D-fructose-1-phosphate <-> Glycerone-phosphate + D-Glyceraldehyde  (cytosol)
   Genes: 1423774_._3_._peg_._319

5. L-Fuculose-1-phosphate lactaldehyde-lyase, EC 4.1.2.17
   L-Fuculose1-phosphate <-> Glycerone-phosphate + L-Lactaldehyde  (cytosol)
   Genes: 1423774_._3_._peg_._1448

6. L-Rhamnulose-1-phosphate lactaldehyde-lyase, EC 4.1.2.19
   L-Rhamnulose 1-phosphate <-> Glycerone-phosphate + L-Lactaldehyde  (cytosol)
   Genes: 1423774_._3_._peg_._217

7. ATP:D-glyceraldehyde 3-phosphotransferase, EC 2.7.1.28
   ATP + D-Glyceraldehyde <-> ADP + H+ + Glyceraldehyde3-phosphate  (cytosol)
   Genes: 1423774_._3_._peg_._964

8. L-fucose aldose-ketose-isomerase, EC 5.3.1.25, 5.3.1.3
   L-Fucose <-> L-Fuculose  (cytosol)
   Genes: 1423774_._3_._peg_._1447

9. ATP:L-fuculose 1-phosphotransferase, EC 2.7.1.51
   ATP + L-Fuculose <-> ADP + H+ + L-Fuculose1-phosphate  (cytosol)
   Genes: 1423774_._3_._peg_._1446

10. D-Mannose 6-phosphate 1,6-phosphomutase, EC 5.4.2.8
   D-mannose-6-phosphate <-> D-Mannose1-phosphate  (cytosol)
   Genes: 1423774_._3_._peg_._1438

Subsystem: Fructose and mannose metabolism